One subsystem of EMBL GEMs Legionella steelei IMVS3376, a genome-scale metabolic model of Legionella steelei IMVS3376: 3 reactions and 3 genes.
The model file names no subsystems; reactions are grouped by the subsystem or pathway that their identifiers have in BiGG, VMH, KEGG or MetaCyc, so a group may be only a fragment of its pathway.

reaction | equation | compartment | EC | gene rule | PMID
Acetyl-CoA synthase (propionate) | ATP + CoA + Propionate (n-C3:0) -> AMP + Propanoyl-CoA + Diphosphate | cytosol | 6.2.1.17 | WP_058512290.1 | -
Propionyl-CoA carboxylase | ATP + Bicarbonate + Propanoyl-CoA -> ADP + H+ + (S)-Methylmalonyl-CoA + Phosphate | cytosol | 6.4.1.3 | WP_058509322.1 | -
(S)-Methylmalonate semialdehyde:NAD+ oxidoreductase (CoA-propanoylating) | CoA + NAD+ + (S)-Methylmalonate semialdehyde -> CO2 + NADH + Propanoyl-CoA | cytosol | 1.2.1.27 | WP_058511262.1 | -

Genes: WP_058512290.1, WP_058511262.1, WP_058509322.1

Subsystem: Propanoate metabolism